KBase model GCF_000478905.1: Pantothenate and CoA biosynthesis
Organism: Candidatus Pantoea carbekii
11 reactions and 8 genes.
The model file names no subsystems; reactions are grouped by the subsystem or pathway that their identifiers have in BiGG, VMH, KEGG or MetaCyc, so a group may be only a fragment of its pathway.

- CoA + apo-ACP ⇌ Adenosine 3-5-bisphosphate + ACP in the cytosol. CoA:apo-[acyl-carrier-protein] pantetheinephosphotransferase (EC 2.7.8.-, 2.7.8.7), encoded by HHS_RS02095.
- ATP + PAN ⇌ ADP + H+ + 4-phosphopantothenate in the cytosol. ATP:pantothenate 4'-phosphotransferase (EC 2.7.1.33), encoded by HHS_RS00295.
- CTP + L-Cysteine + 4-phosphopantothenate → PPi + CMP + 2 H+ + (R)-4'-Phosphopantothenoyl-L-cysteine in the cytosol. (R)-4'-Phosphopantothenate:L-cysteine ligase (EC 6.3.2.5), encoded by HHS_RS00465.
- H+ + (R)-4'-Phosphopantothenoyl-L-cysteine → CO2 + Phosphopantetheine in the cytosol. N-[(R)-4'-Phosphopantothenoyl]-L-cysteine carboxy-lyase (EC 4.1.1.36), encoded by HHS_RS00465.
- ATP + Phosphopantetheine ⇌ PPi + Dephospho-CoA in the cytosol. ATP:pantetheine-4'-phosphate adenylyltransferase (EC 2.7.7.3), encoded by HHS_RS00480.
- ATP + Dephospho-CoA → ADP + CoA + H+ in the cytosol. ATP:dephospho-CoA 3'-phosphotransferase (EC 2.7.1.24), encoded by HHS_RS02365.
- ATP + L-Cysteine + 4-phosphopantothenate → PPi + AMP + 2 H+ + (R)-4'-Phosphopantothenoyl-L-cysteine in the cytosol. (R)-4'-Phosphopantothenate:L-cysteine ligase (EC 6.3.2.5, 6.3.2.51), encoded by HHS_RS00465.
- NADP + Pantoate ⇌ NADPH + H+ + 2-Dehydropantoate in the cytosol. (R)-Pantoate:NADP+ 2-oxidoreductase (EC 1.1.1.169), encoded by HHS_RS01055.
- H2O + 3-Methyl-2-oxobutanoate + 5-10-Methylenetetrahydrofolate ⇌ Tetrahydrofolate + 2-Dehydropantoate in the cytosol. 5,10-Methylenetetrahydrofolate:3-methyl-2-oxobutanoate hydroxymethyltransferase (EC 2.1.2.11), encoded by HHS_RS02315.
- NADPH + H+ + ALCTT ⇌ NADP + 2,3-Dihydroxy-isovalerate in the cytosol. 2,3-Dihydroxy-3-methylbutanoate:NADP+ oxidoreductase (isomerizing) (EC 1.1.1.86), encoded by HHS_RS01055.
- 2,3-Dihydroxy-isovalerate → H2O + 3-Methyl-2-oxobutanoate in the cytosol. 2,3-Dihydroxy-3-methylbutanoate hydro-lyase (EC 4.2.1.9), encoded by HHS_RS01045.